Organism: Gillisia hiemivivida. Proteins placed by automatic annotation (unreviewed entries).

Sub-pathway: FAD from FMN
Step 1 of 1: FAD synthase (EC 2.7.7.2); riboflavin kinase (EC 2.7.1.26). Genes: ES724_01780 (A0A5C7A0B0)
  FMN + ATP + H(+) = FAD + diphosphate [RHEA:17237]
  riboflavin + ATP = FMN + ADP + H(+) [RHEA:14357]

Pathway: FAD biosynthesis (cofactor biosynthesis) in Gillisia hiemivivida.
